Organism: Nannocystis poenicansa FL3, genome GCF_026965555.1 (Myxococcota); 11 of 18 orthologous groups of one pathway present.

- Glk, Glucokinase (COG0837; EC 2.7.1.2): O0S08_RS22855 (WP_269041343.1, 326 aa)
- Pgi, Glucose-6-phosphate isomerase (COG0166; EC 5.3.1.9): O0S08_RS18800 (WP_269040561.1, 529 aa)
- PfkA, 6-phosphofructokinase, ATP- or PPi-dependent (COG0205; EC 2.7.1.11;EC 2.7.1.90): O0S08_RS23160 (WP_269041400.1, 380 aa), O0S08_RS45610 (WP_269035802.1, 366 aa)
- RbsK, 6-phosphofructokinase, ribokinase family (COG0524; EC 2.7.1.11): O0S08_RS02800 (WP_269037398.1, 283 aa), O0S08_RS28180 (WP_269032424.1, 313 aa), O0S08_RS38165 (WP_269034396.1, 316 aa)
- Fba, Fructose bisphosphate aldolase, class II (COG0191; EC 4.1.2.13): O0S08_RS46465 (WP_269035973.1, 344 aa)
- TpiA, Triosephosphate isomerase (COG0149; EC 5.3.1.1): O0S08_RS20220 (WP_269040838.1, 273 aa)
- GapA, Glyceraldehyde-3-phosphate dehydrogenase (COG0057; EC 1.2.1.12): O0S08_RS50805 (WP_269036808.1, 358 aa)
- Pgk, 3-phosphoglycerate kinase (COG0126; EC 2.7.2.3): O0S08_RS20225 (WP_269040839.1, 411 aa)
- GpmI, Phosphoglycerate mutase, BPG-independent (COG0696; EC 5.4.2.12): O0S08_RS08970 (WP_269038622.1, 540 aa)
- Eno, Enolase (COG0148; EC 4.2.1.11): O0S08_RS02085 (WP_269037259.1, 428 aa)
- PykF, Pyruvate kinase (COG0469; EC 2.7.1.40): O0S08_RS41990 (WP_269035147.1, 483 aa)
Not found in this genome: Hxk (COG5026), OxdD (COG2140), Pfk2 (COG4809), Fba1 (COG3588), FbaB (COG1830), GpmA (COG0588), ApgM (COG3635)

Pathway or system: Glycolysis.
